Organism: Blastomyces parvus. Proteins placed by automatic annotation (unreviewed entries).

Sub-pathway: L-glutamate from L-proline
Step 2 of 2: L-glutamate gamma-semialdehyde dehydrogenase (EC 1.2.1.88). Genes: GX51_05295 (A0A2B7WXT0), GX51_00385 (A0A2B7XL80)
  L-glutamate 5-semialdehyde + NAD(+) + H2O = L-glutamate + NADH + 2 H(+) [RHEA:30235]

Pathway: L-proline degradation into L-glutamate (amino-acid degradation) in Blastomyces parvus.
